Organism: Spirodela polyrhiza
Source: MapMan bin assignment (PLAZA 5.0)

Genes assigned to this bin (1):
- Spipo14G0013600

MapMan bin: Protein biosynthesis > aminoacyl-tRNA synthetase activities > phenylalanine-tRNA ligase heterodimer > subunit beta
Identifier: 17.2.16.2
Parent bin: Protein biosynthesis > aminoacyl-tRNA synthetase activities > phenylalanine-tRNA ligase heterodimer
